Organism: Mus musculus (translated from human by orthology)
Evidence: text mining, prediction, high-throughput screens or automatic expansion of pathway diagrams; not curated as such by hand

Text-mined or predicted regulation:
Transcription factors without a cited paper, each regulates transcription of [this gene product]: Ctcf, Esr1, Foxa1, Gata3 [PAZAR, DoRothEA confidence D]; Gata2 [ARACNe-GTEx, PAZAR, DoRothEA confidence D]

Target: Thsd1
Identifier: A0A0R4J0U4